Organism: Oropetium thomaeum
Source: MapMan bin assignment (PLAZA 5.0)

Genes assigned to this bin (2):
- Ot_Chr4_g01363
- Ot_Un98_gn41173

MapMan bin: RNA processing > pre-mRNA splicing > U2-type-intron-specific major spliceosome > U4/U6 small nuclear ribonucleoprotein particle (snRNP) > protein factor (PRPF4)
Identifier: 16.2.1.3.2
Parent bin: RNA processing > pre-mRNA splicing > U2-type-intron-specific major spliceosome > U4/U6 small nuclear ribonucleoprotein particle (snRNP)
